superpathway of L-isoleucine biosynthesis I

Organism: Synechococcus elongatus PCC 7942
Source: SynelCyc 26.5
This pathway was predicted computationally in this organism.

Identifier: PWY-3001
Pathway class: L-isoleucine Biosynthesis
Sub-pathways: L-isoleucine biosynthesis I (from threonine); L-threonine biosynthesis; L-homoserine biosynthesis; L-aspartate biosynthesis
Evidence: computational

Steps:
[L-aspartate biosynthesis]
1. L-glutamate + oxaloacetate <=> L-aspartate + 2-oxoglutarate (EC 2.6.1.1; ASPAMINOTRANS-RXN)
   enzyme: aspartate aminotransferase, encoded by aspC (SYNPCC7942_2545)
[L-homoserine biosynthesis]
2. L-aspartate + ATP => L-aspartyl-4-phosphate + ADP (EC 2.7.2.4; ASPARTATEKIN-RXN)
   enzyme: aspartate kinase, encoded by ask (SYNPCC7942_1001)
3. H+ + NADPH + L-aspartyl-4-phosphate => NADP+ + phosphate + L-aspartate-semialdehyde (EC 1.2.1.11; ASPARTATE-SEMIALDEHYDE-DEHYDROGENASE-RXN)
   enzyme: Aspartate-semialdehyde dehydrogenase, encoded by asd (SYNPCC7942_1848); located in cytosol
4. L-aspartate-semialdehyde + NAD(P)H + H+ => L-homoserine + NAD(P)+ (EC 1.1.1.3; HOMOSERDEHYDROG-RXN)
   enzyme: Homoserine dehydrogenase, encoded by thrA (SYNPCC7942_2090)
[L-threonine biosynthesis]
5. L-homoserine + ATP => H+ + O-phospho-L-homoserine + ADP (EC 2.7.1.39; HOMOSERKIN-RXN)
   enzyme: homoserine kinase, encoded by thrB (SYNPCC7942_1440); located in cytosol
6. O-phospho-L-homoserine + H2O => phosphate + L-threonine (EC 4.2.3.1; THRESYN-RXN)
   enzyme: threonine synthase, encoded by thrC1 (SYNPCC7942_1782), thrC (SYNPCC7942_2612)
[L-isoleucine biosynthesis I (from threonine)]
7. L-threonine => (2Z)-2-aminobut-2-enoate + H2O + H+ (RXN-15122)
   no enzyme is linked to this step in the database
8. (2Z)-2-aminobut-2-enoate => 2-iminobutanoate (RXN-15121; spontaneous)
9. H+ + 2-iminobutanoate + H2O => 2-oxobutanoate + ammonium (EC 3.5.99; RXN-15123; spontaneous)
   follows step 7
10. H+ + pyruvate + 2-oxobutanoate => (S)-2-aceto-2-hydroxybutanoate + CO2 (EC 2.2.1.6; ACETOOHBUTSYN-RXN)
   enzyme: acetolactate synthase, encoded by ilvN (SYNPCC7942_2434) + ilvB (SYNPCC7942_0139)
   follows step 7
11. H+ + (S)-2-aceto-2-hydroxybutanoate + NADPH => (R)-2,3-dihydroxy-3-methylpentanoate + NADP+ (EC 1.1.1.86; ACETOOHBUTREDUCTOISOM-RXN)
   enzyme: ketol-acid reductoisomerase, encoded by ilvC (SYNPCC7942_1552)
12. (R)-2,3-dihydroxy-3-methylpentanoate => (S)-3-methyl-2-oxopentanoate + H2O (EC 4.2.1.9; DIHYDROXYMETVALDEHYDRAT-RXN)
   enzyme: dihydroxy-acid dehydratase, encoded by ilvD (SYNPCC7942_0626)
13. L-glutamate + (S)-3-methyl-2-oxopentanoate => L-isoleucine + 2-oxoglutarate (EC 2.6.1.42; BRANCHED-CHAINAMINOTRANSFERILEU-RXN)
   enzyme: branched-chain amino acid aminotransferase, encoded by ilvE (SYNPCC7942_1029)
   enzyme: probable branched-chain amino acid aminotransferase, encoded by pabC (SYNPCC7942_1335)

Genes (13): aspC, ask, asd, thrA, thrB, thrC1, thrC, ilvN, ilvB, ilvC, ilvD, ilvE, pabC
